Cell wall organisation > hemicellulose > xylan > biosynthesis > glucuronosyltransferase activities > glucuronosyltransferase (GUX)
Punica granatum, MapMan bin assignment (PLAZA 5.0)

Identifier: 21.2.2.1.2.1
Parent bin: Cell wall organisation > hemicellulose > xylan > biosynthesis > glucuronosyltransferase activities

Genes assigned to this bin (6):
PGR002G0005, PGR042G1659, PGR044G2138, PGR083G0735, PGR083G2309, PGR102G2232
